Organism: Asparagus officinalis
Source: MapMan bin assignment (PLAZA 5.0)

Genes assigned to this bin (15):
evm.TU.AsparagusV1_01.278.V1.1, evm.TU.AsparagusV1_02.2059.V1.1, evm.TU.AsparagusV1_02.2165.V1.1, evm.TU.AsparagusV1_03.2210.V1.1, evm.TU.AsparagusV1_03.385.V1.1, evm.TU.AsparagusV1_04.3391.V1.1, evm.TU.AsparagusV1_05.2646.V1.1, evm.TU.AsparagusV1_05.3131.V1.1, evm.TU.AsparagusV1_06.1223.V1.1, evm.TU.AsparagusV1_06.1893.V1.1, evm.TU.AsparagusV1_06.238.V1.1, evm.TU.AsparagusV1_07.1669.V1.1, evm.TU.AsparagusV1_07.1789.V1.1, evm.TU.AsparagusV1_07.3902.V1.1, evm.TU.AsparagusV1_07.794.V1.1

MapMan bin: Cytoskeleton organisation > microtubular network > Kinesin microtubule-based motor protein activities > motor protein (Kinesin-14)
Identifier: 20.1.3.12
Parent bin: Cytoskeleton organisation > microtubular network > Kinesin microtubule-based motor protein activities
